pyrimidine ribonucleosides salvage I in Laminaria digitata
Subsystem of phaeogem Laminaria digitata MALE, a genome-scale metabolic model of Laminaria digitata. It holds 3 reactions and 22 genes.

1. Cytidine aminohydrolase (CYTIDEAM2-RXN)
   H+ + H2O + cytidine -> uridine + ammonium  (cytosol)
   Genes: (L_digitata_M_contig10064_2_1) or (L_digitata_M_contig956_1_1) or (L_digitata_M_contig16367_2_1) or (L_digitata_M_contig34806_1_1) or (L_digitata_M_contig1077_2_1 and L_digitata_M_contig16367_2_1 and L_digitata_M_contig10064_2_1) or (L_digitata_M_contig72185_3_1 and L_digitata_M_contig956_1_1) or (L_digitata_M_contig1077_2_1) or (L_digitata_M_contig14742_2_1)

2. uridine kinase (URIDINEKIN-RXN)
   uridine + ATP -> H+ + UMP + ADP  (cytosol)
   Genes: (L_digitata_M_contig2917_2_1) or (L_digitata_M_contig20458_1_1) or (L_digitata_M_contig7281_2_1) or (L_digitata_M_contig417_2_1) or (L_digitata_M_contig36174_1_1) or (L_digitata_M_contig23003_1_1) or (L_digitata_M_contig2868_4_1) or (L_digitata_M_contig17405_2_1) or (L_digitata_M_contig3138_1_1) or (L_digitata_M_contig64495_1_1 and L_digitata_M_contig7281_2_1) or (L_digitata_M_contig58226_1_1) or (L_digitata_M_contig58226_1_1 and L_digitata_M_contig2917_2_1) or (L_digitata_M_contig64495_1_1) or (L_digitata_M_contig35475_1_1 and L_digitata_M_contig35475_2_1) or (L_digitata_M_contig43732_1_1) or (L_digitata_M_contig151976_2_1)

3. uridine kinase (CYTIKIN-RXN)
   cytidine + ATP -> CMP + ADP + H+  (cytosol)
   Genes: (L_digitata_M_contig417_2_1) or (L_digitata_M_contig23003_1_1) or (L_digitata_M_contig2917_2_1) or (L_digitata_M_contig7281_2_1) or (L_digitata_M_contig17405_2_1) or (L_digitata_M_contig20458_1_1) or (L_digitata_M_contig3138_1_1) or (L_digitata_M_contig36174_1_1) or (L_digitata_M_contig64495_1_1 and L_digitata_M_contig7281_2_1) or (L_digitata_M_contig58226_1_1 and L_digitata_M_contig2917_2_1) or (L_digitata_M_contig64495_1_1) or (L_digitata_M_contig2868_4_1) or (L_digitata_M_contig35475_1_1 and L_digitata_M_contig35475_2_1) or (L_digitata_M_contig43732_1_1) or (L_digitata_M_contig58226_1_1) or (L_digitata_M_contig151976_2_1)

Genes: L_digitata_M_contig10064_2_1, L_digitata_M_contig956_1_1, L_digitata_M_contig16367_2_1, L_digitata_M_contig34806_1_1, L_digitata_M_contig1077_2_1, L_digitata_M_contig72185_3_1, L_digitata_M_contig14742_2_1, L_digitata_M_contig417_2_1, L_digitata_M_contig23003_1_1, L_digitata_M_contig2917_2_1, L_digitata_M_contig7281_2_1, L_digitata_M_contig17405_2_1, L_digitata_M_contig20458_1_1, L_digitata_M_contig3138_1_1, L_digitata_M_contig36174_1_1, L_digitata_M_contig64495_1_1, L_digitata_M_contig58226_1_1, L_digitata_M_contig2868_4_1, L_digitata_M_contig35475_1_1, L_digitata_M_contig35475_2_1, L_digitata_M_contig43732_1_1, L_digitata_M_contig151976_2_1